Clusters of the STRING functional association network
Organism: Schizosaccharomyces cryophilus OY26

Dcp1-Dcp2 complex, and FDF domain: SPOG_01435, SPOG_00211, SPOG_00316, SPOG_02749, SPOG_04624, SPOG_01496
mRNA cleavage factor complex, and Termination of RNA polymerase II transcription: SPOG_01569, SPOG_04270, SPOG_04226, SPOG_01530, SPOG_00059, SPOG_01100, SPOG_00702, SPOG_02711, SPOG_05396, SPOG_01811, SPOG_01945, SPOG_02108, SPOG_01863, SPOG_03048, SPOG_04068, SPOG_04263, SPOG_00225, SPOG_00482, SPOG_04814, SPOG_01968, SPOG_00962, SPOG_03978, SPOG_04184, SPOG_00543, CLP1, SPOG_01818, SPOG_03921, SPOG_04616, SPOG_02756
mRNA cleavage factor complex, and Pin4-like, RNA recognition motif: SPOG_01569, SPOG_04270, SPOG_04226, SPOG_01530, SPOG_01100, SPOG_02711, SPOG_01811, SPOG_01945, SPOG_02108, SPOG_01863, SPOG_03048, SPOG_04263, SPOG_00225, SPOG_00482, SPOG_01968, SPOG_00962, SPOG_03978, SPOG_04184, SPOG_00543, CLP1, SPOG_01818, SPOG_03921, SPOG_04616, SPOG_02756
mRNA cleavage factor complex: SPOG_01569, SPOG_04270, SPOG_01530, SPOG_02711, SPOG_01945, SPOG_02108, SPOG_01863, SPOG_03048, SPOG_04263, SPOG_00225, SPOG_01968, SPOG_03978, SPOG_04184, SPOG_00543, CLP1, SPOG_03921, SPOG_04616, SPOG_02756
mRNA cleavage and polyadenylation specificity factor complex: SPOG_01569, SPOG_04270, SPOG_01530, SPOG_02711, SPOG_02108, SPOG_03048, SPOG_04263, SPOG_01968, SPOG_03978, SPOG_04184, SPOG_03921, SPOG_04616, SPOG_02756
Beta-Casp domain, and mRNA cleavage and polyadenylation specificity factor complex: SPOG_04270, SPOG_01530, SPOG_02108, SPOG_04263, SPOG_01968
SEN1 N terminal, and Termination of RNA polymerase II transcription, exosome-dependent: SPOG_00059, SPOG_00702, SPOG_05396, SPOG_04068, SPOG_04814
Mitochondrial RNA 3-end processing, and RNA exonuclease 1-like, exonuclease domain: SPOG_01107, SPOG_04588, SPOG_01655, SPOG_03376, SPOG_00831, SPOG_01657
Rescue of stalled ribosome, and Activating signal cointegrator 1 complex: SPOG_00659, SPOG_02389, SPOG_03558, SPOG_02542, SPOG_02163, SPOG_03087, SPOG_00817, SPOG_02110
N-terminal protein amino acid acetylation: SPOG_03209, SPOG_03339, SPOG_00513, SPOG_00418, SPOG_04748, SPOG_04439, SPOG_03020
XPC complex, and Nucleotide-excision repair involved in interstrand cross-link repair: SPOG_01175, SPOG_03434, SPOG_00868, SPOG_02293, SPOG_02840, SPOG_02902
Mixed, incl. Alpha/Beta hydrolase fold, and Threonine/Serine exporter, ThrE: SPOG_04257, SPOG_03517, SPOG_04416, SPOG_02242, SPOG_03288, SPOG_00068, SPOG_03528, SPOG_03578, SPOG_03583, SPOG_00945, SPOG_00906, SPOG_00872, SPOG_05741, SPOG_00580, SPOG_02561, SPOG_00104, SPOG_00026, SPOG_00444, SPOG_04821, SPOG_04970, SPOG_02860, SPOG_00490, SPOG_05678, SPOG_05737, SPOG_03629, SPOG_01797, SPOG_05512, SPOG_03872, SPOG_04567, SPOG_03944, SPOG_01427, SPOG_04435, SPOG_03405, SPOG_03951, SPOG_03987, SPOG_04115, SPOG_04146, SPOG_04910, SPOG_01722, SPOG_01751, SPOG_03806, SPOG_02906, SPOG_04134
Mixed, incl. Alpha/beta hydrolase fold, and Prolyl oligopeptidase family: SPOG_04257, SPOG_03517, SPOG_02242, SPOG_03528, SPOG_00945, SPOG_00906, SPOG_05741, SPOG_02561, SPOG_04970, SPOG_02860, SPOG_05737, SPOG_03629, SPOG_05512, SPOG_03872, SPOG_01427, SPOG_04435, SPOG_03405, SPOG_03987, SPOG_04115, SPOG_01722, SPOG_01751, SPOG_03806, SPOG_04134
Mixed, incl. Alpha/beta hydrolase fold, and Prolyl oligopeptidase family: SPOG_04257, SPOG_02242, SPOG_03528, SPOG_00945, SPOG_00906, SPOG_02561, SPOG_04970, SPOG_02860, SPOG_03629, SPOG_01427, SPOG_04435, SPOG_03987, SPOG_04115, SPOG_01722, SPOG_03806, SPOG_04134
Mixed, incl. Alpha/beta hydrolase fold, and Smr domain: SPOG_04257, SPOG_02242, SPOG_03528, SPOG_00906, SPOG_02561, SPOG_04970, SPOG_03629, SPOG_04115, SPOG_01722, SPOG_04134
Alpha/beta hydrolase fold, and Oxidoreductase activity, acting on paired donors, with incorporation or reduction of molecular oxygen, NAD(P)H as one donor, and incorporation of one atom of oxygen: SPOG_04257, SPOG_04970, SPOG_03629, SPOG_04115, SPOG_01722
Dipeptidyl-peptidase activity, and Collagen formation: SPOG_00945, SPOG_02860, SPOG_04435, SPOG_03987, SPOG_03806
Hexose transmembrane transport, and Sphingolipid de novo biosynthesis: SPOG_03517, SPOG_05741, SPOG_05737, SPOG_05512, SPOG_03405
Mixed, incl. Palmitoyl hydrolase activity, and SMN complex: SPOG_04416, SPOG_03288, SPOG_03578, SPOG_03583, SPOG_00872, SPOG_00580, SPOG_00104, SPOG_00026, SPOG_00444, SPOG_04821, SPOG_00490, SPOG_01797, SPOG_04567, SPOG_03944, SPOG_03951, SPOG_04146, SPOG_04910
Mixed, incl. SMN complex, and Protein arginine N-methyltransferase: SPOG_03578, SPOG_00580, SPOG_04567, SPOG_03944, SPOG_03951, SPOG_04146
Mixed, incl. Palmitoyl hydrolase activity, and pre-snoRNP complex: SPOG_04416, SPOG_03583, SPOG_00872, SPOG_00104, SPOG_00026, SPOG_04821, SPOG_00490
Mixed, incl. Protein deubiquitination, and Ubiquitin-dependent endocytosis: SPOG_01564, SPOG_01304, SPOG_02227, SPOG_01566, SPOG_03264, SPOG_03273, SPOG_03448, SPOG_03370, SPOG_03574, SPOG_00384, SPOG_00438, SPOG_00740, SPOG_02493, SPOG_02484, SPOG_02730, SPOG_00085, SPOG_03044, SPOG_01710, SPOG_04654, SPOG_03737, SPOG_03784, SPOG_04665, SPOG_03656, SPOG_02915, SPOG_03057, SPOG_02848, SPOG_03451, SPOG_01189, SPOG_04928, SPOG_01596, SPOG_03782, SPOG_03802, SPOG_01183, SPOG_01228, SPOG_02662, SPOG_00416, SPOG_01902, SPOG_02056, SPOG_03764, SPOG_04566, SPOG_02865, SPOG_03935, SPOG_04109, SPOG_04164
Mixed, incl. Ubiquitin-dependent endocytosis, and PXA domain: SPOG_01304, SPOG_02227, SPOG_01566, SPOG_03273, SPOG_03370, SPOG_00438, SPOG_02493, SPOG_02730, SPOG_00085, SPOG_04654, SPOG_03737, SPOG_03656, SPOG_02848, SPOG_03451, SPOG_01189, SPOG_04928, SPOG_03782, SPOG_03802, SPOG_01228, SPOG_02662, SPOG_00416, SPOG_03764, SPOG_03935, SPOG_04109
Mixed, incl. Ubiquitin-dependent endocytosis, and E3 ubiquitin-protein ligase, SMURF1 type: SPOG_01304, SPOG_02227, SPOG_03370, SPOG_02730, SPOG_04654, SPOG_03656, SPOG_02848, SPOG_01189, SPOG_03782, SPOG_02662, SPOG_03764, SPOG_04109
E3 ubiquitin-protein ligase, SMURF1 type, and Peptide receptor activity: SPOG_03656, SPOG_03782, SPOG_02662, SPOG_03764, SPOG_04109
PXA domain, and PX-associated: SPOG_03273, SPOG_00438, SPOG_03451, SPOG_04928, SPOG_00416
Protein deubiquitination: SPOG_01564, SPOG_03264, SPOG_03448, SPOG_03574, SPOG_00384, SPOG_00740, SPOG_02484, SPOG_03044, SPOG_01710, SPOG_03784, SPOG_04665, SPOG_02915, SPOG_03057, SPOG_01183, SPOG_01902, SPOG_02056, SPOG_04566, SPOG_02865, SPOG_04164
Ubiquitin specific protease, conserved site, and OTU domain: SPOG_01564, SPOG_03264, SPOG_00740, SPOG_02484, SPOG_04665, SPOG_02915, SPOG_01183, SPOG_01902, SPOG_02056, SPOG_04566, SPOG_02865, SPOG_04164
Protein K63-linked deubiquitination, and DUSP-like superfamily: SPOG_03264, SPOG_02484, SPOG_02915, SPOG_02056, SPOG_04164
COP9 signalosome, and Cul4-RING E3 ubiquitin ligase complex: SPOG_01361, SPOG_00128, SPOG_00719, SPOG_02044, SPOG_01911, SPOG_04605, SPOG_00695, SPOG_00625, SPOG_01819, SPOG_00578, SPOG_00121
Protein K11-linked deubiquitination, and Catabolite repression: SPOG_01564, SPOG_00740, SPOG_04665, SPOG_01183, SPOG_02865
COP9 signalosome: SPOG_00719, SPOG_01911, SPOG_04605, SPOG_00695, SPOG_00625, SPOG_00578
Polysome binding, and Ubiquitin carboxyl-terminal hydrolase, family 1: SPOG_03448, SPOG_00384, SPOG_03044, SPOG_03784, SPOG_03057
Telomere cap complex, and Integral component of nuclear inner membrane: SPOG_01326, SPOG_04285, SPOG_02604, SPOG_03468, SPOG_00955, SPOG_01246, SPOG_02483, SPOG_02629, SPOG_00212, SPOG_04781, SPOG_04811, SPOG_03747, SPOG_02939, SPOG_02839, SPOG_04577, SPOG_04133, SPOG_02047, SPOG_01510, SPOG_03295, SPOG_03435, SPOG_01198, SPOG_03878, SPOG_02786
Integral component of nuclear inner membrane, and Microtubule organizing center attachment site: SPOG_01326, SPOG_03468, SPOG_00955, SPOG_01246, SPOG_00212, SPOG_04781, SPOG_04811, SPOG_02939, SPOG_04577, SPOG_04133, SPOG_02047, SPOG_03435
Integral component of nuclear inner membrane, and Maintenance of rDNA: SPOG_03468, SPOG_00955, SPOG_01246, SPOG_00212, SPOG_02939, SPOG_03435
Nuclear membrane protein complex, and Meiotic telomere clustering: SPOG_01326, SPOG_04811, SPOG_04577, SPOG_04133, SPOG_02047
Telomere cap complex: SPOG_04285, SPOG_02604, SPOG_02483, SPOG_02629, SPOG_03747, SPOG_02839, SPOG_01510, SPOG_03295, SPOG_03878, SPOG_02786
Shelterin complex: SPOG_02483, SPOG_02629, SPOG_03747, SPOG_03878, SPOG_02786
Mixed, incl. Equatorial microtubule organizing center, and Pentatricopeptide repeat: SPOG_01492, SPOG_03462, SPOG_01170, SPOG_01273, SPOG_04888, SPOG_04354, SPOG_01279, SPOG_04830, SPOG_01256, SPOG_00706, SPOG_02263, SPOG_02473, SPOG_02585, SPOG_00069, SPOG_00381, SPOG_02193, SPOG_04713, SPOG_02818, SPOG_01477, SPOG_02718, SPOG_00033, SPOG_00048, SPOG_00314, SPOG_00463, SPOG_01953, SPOG_01988, SPOG_02003, SPOG_04662, SPOG_01572, SPOG_00917, SPOG_00713, SPOG_02652, SPOG_02668, SPOG_00105, SPOG_04818, SPOG_04858, SPOG_03883, SPOG_02751
